Organism: Anopheles stephensi. Proteins placed by automatic annotation (unreviewed entries).

Sub-pathway: nicotinate D-ribonucleotide from nicotinate
Step 1 of 1: nicotinate phosphoribosyltransferase (EC 6.3.4.21). Genes: ASTEI04749 (A0A182Y8G3), ASTEI11222 (A0A182YRY6), ASTEI11301 (A0A182YS65)
  5-phospho-alpha-D-ribose 1-diphosphate + nicotinate + ATP + H2O = nicotinate beta-D-ribonucleotide + ADP + phosphate + diphosphate [RHEA:36163]

Sub-pathway: deamido-NAD(+) from nicotinate D-ribonucleotide
Step 1 of 1: nicotinate-nucleotide adenylyltransferase (EC 2.7.7.18). Genes: ASTEI03800 (A0A182Y5R4)
  nicotinate beta-D-ribonucleotide + ATP + H(+) = deamido-NAD(+) + diphosphate [RHEA:22860]

Sub-pathway: NAD(+) from deamido-NAD(+) (L-Gln route)
Step 1 of 1: NAD(+) synthase (glutamine-hydrolyzing) (EC 6.3.5.1). Genes: ASTEI10847 (A0A182YQW1)
  deamido-NAD(+) + L-glutamine + ATP + H2O = L-glutamate + AMP + diphosphate + NAD(+) + H(+) [RHEA:24384]

Sub-pathway: quinolinate from L-kynurenine
Step 1 of 3: kynurenine 3-monooxygenase (EC 1.14.13.9). Genes: Q8ISJ5, ASTEI06357 (A0A182YD21)
  L-kynurenine + NADPH + O2 + H(+) = 3-hydroxy-L-kynurenine + NADP(+) + H2O [RHEA:20545]

Pathway: NAD(+) biosynthesis (cofactor biosynthesis) in Anopheles stephensi.
